Glyoxylate cycle in Kluyvera cryocrescens

Class: Carbohydrate metabolism. Proteins placed by automatic annotation (unreviewed entries).

Sub-pathway: (S)-malate from isocitrate
Step 2 of 2: malate synthase (EC 2.3.3.9). Genes: aceB_2 (NCTC12993_04201, A0A485BBJ8)
  glyoxylate + acetyl-CoA + H2O = (S)-malate + CoA + H(+) [RHEA:18181]
